Siroheme biosynthesis in Gulbenkiania mobilis

Class: Porphyrin-containing compound metabolism. Proteins placed by automatic annotation (unreviewed entries).

Sub-pathway: precorrin-2 from uroporphyrinogen III
Step 1 of 1: uroporphyrinogen-III C-methyltransferase (EC 2.1.1.107); sirohydrochlorin ferrochelatase (EC 4.99.1.4); precorrin-2 dehydrogenase (EC 1.3.1.76). Genes: cysG (Ga0061063_0691, A0A0K6GSV0)
  uroporphyrinogen III + 2 S-adenosyl-L-methionine = precorrin-2 + 2 S-adenosyl-L-homocysteine + H(+) [RHEA:32459]
  siroheme + 2 H(+) = sirohydrochlorin + Fe(2+) [RHEA:24360]
  precorrin-2 + NAD(+) = sirohydrochlorin + NADH + 2 H(+) [RHEA:15613]

Not placed at a step:
Other members. Genes: Ga0061063_1210 (A0A0K6GUW9)
